Tricarboxylic acid cycle in Mayetiola destructor

Class: Carbohydrate metabolism. Proteins placed by automatic annotation (unreviewed entries).

Sub-pathway: isocitrate from oxaloacetate
Step 1 of 2: citrate synthase (unknown stereospecificity) (EC 2.3.3.16); citrate (Si)-synthase (EC 2.3.3.1). Genes: cs (V5SJ12)
  oxaloacetate + acetyl-CoA + H2O = citrate + CoA + H(+) [RHEA:16845]

Sub-pathway: succinate from succinyl-CoA (ligase route)
Step 1 of 1: succinate--CoA ligase (ADP-forming) (EC 6.2.1.5); succinate--CoA ligase (GDP-forming) (EC 6.2.1.4). Genes: scsa-a (V5SHZ8), scsa-b (V5SJ17)
  succinate + ATP + CoA = succinyl-CoA + ADP + phosphate [RHEA:17661]
  GTP + succinate + CoA = succinyl-CoA + GDP + phosphate [RHEA:22120]

Sub-pathway: fumarate from succinate (eukaryal route)
Step 1 of 1: succinate dehydrogenase (EC 1.3.5.1). Genes: sdhA (V5SIW8), sdhB (V5SKI1)
  a quinone + succinate = fumarate + a quinol [RHEA:40523]

Not placed at a step:
Other members. Genes: fum (V5SK45)
